# Riboflavin metabolism - Leuresthes tenuis (California grunion)
KEGG pathway ltu00740
Organism: Leuresthes tenuis (California grunion) (Eukaryotes > Animals > Fishes > other Teleostei)
Genes are placed on KEGG's reference pathway by orthology. The organism may not use every step.
Only part of this genome's gene assignments is listed here.
Class: Metabolism > Metabolism of cofactors and vitamins

## Reactions
* Riboflavin => FMN. ATP + Riboflavin <=> ADP + FMN (R00549, EC 2.7.1.26). Catalysed by riboflavin kinase: rfk (140309824).
* FMN => FAD. ATP + FMN <=> Diphosphate + FAD (R00161, EC 2.7.7.2). Catalysed by FAD synthetase: flad1 (140316416).
* FMN => Riboflavin. FMN + H2O <=> Riboflavin + Orthophosphate (R00548, EC 3.1.3.2). Catalysed by tartrate-resistant acid phosphatase type 5: acp5a (140304984).
* FAD => FMN. FAD + H2O <=> AMP + FMN (R00160, EC 3.6.1.9). Catalysed by ectonucleotide pyrophosphatase/phosphodiesterase family member 1/3: enpp1 (140267610), 140275284.
